A KEGG organism pathway
Organism: Sphingorhabdus sp. YGSMI21 (Prokaryotes > Bacteria > Alphaproteobacteria > Sphingorhabdus)
The steps and any description are KEGG's general ones. This genome's genes are matched to them by orthology.

## Reactions
- L-Tyrosine <=> 3-(4-Hydroxyphenyl)pyruvate. L-Tyrosine + 2-Oxoglutarate <=> 3-(4-Hydroxyphenyl)pyruvate + L-Glutamate (R00734, EC 2.6.1.1, 2.6.1.9). Catalysed by aspartate aminotransferase: CHN51_10395; histidinol-phosphate aminotransferase: CHN51_05655.
- Prephenate => 3-(4-Hydroxyphenyl)pyruvate. Prephenate + NAD+ <=> 3-(4-Hydroxyphenyl)pyruvate + CO2 + NADH + H+ (R01728, EC 1.3.1.12). Catalysed by cyclohexadieny/prephenate dehydrogenase: CHN51_05650.

Name of this pathway: Novobiocin biosynthesis - Sphingorhabdus sp. YGSMI21
KEGG pathway sphy00401
Class: Metabolism > Biosynthesis of other secondary metabolites
